EMBL GEMs Niastella yeongjuensis DSM 17621: Transport, Inner Membrane
Organism: Niastella yeongjuensis DSM 17621
107 reactions and 43 genes.
The model file names no subsystems; reactions are grouped by the subsystem or pathway that their identifiers have in BiGG, VMH, KEGG or MetaCyc, so a group may be only a fragment of its pathway.

1. 1,2 diacylglycerol transport via flipping (periplasm to cytoplasm, n-C14:0)
   1,2-Diacyl-sn-glycerol (ditetradecanoyl, n-C14:0) [periplasm] → 1,2-Diacyl-sn-glycerol (ditetradecanoyl, n-C14:0) [cytosol]

2. 1,2 diacylglycerol transport via flipping (periplasm to cytoplasm, n-C16:0)
   1,2-Diacyl-sn-glycerol (dihexadecanoyl, n-C16:0) [periplasm] → 1,2-Diacyl-sn-glycerol (dihexadecanoyl, n-C16:0) [cytosol]

3. 1,2 diacylglycerol transport via flipping (periplasm to cytoplasm, n-C16:1)
   1,2-Diacyl-sn-glycerol (dihexadec-9-enoyl, n-C16:1) [periplasm] → 1,2-Diacyl-sn-glycerol (dihexadec-9-enoyl, n-C16:1) [cytosol]

4. 1,2 diacylglycerol transport via flipping (periplasm to cytoplasm, n-C18:0)
   1,2-Diacyl-sn-glycerol (dioctadecanoyl, n-C18:0) [periplasm] → 1,2-Diacyl-sn-glycerol (dioctadecanoyl, n-C18:0) [cytosol]

5. 1,2 diacylglycerol transport via flipping (periplasm to cytoplasm, n-C18:1)
   1,2-Diacyl-sn-glycerol (dioctadec-11-enoyl, n-C18:1) [periplasm] → 1,2-Diacyl-sn-glycerol (dioctadec-11-enoyl, n-C18:1) [cytosol]

6. 4 hydroxyphenylacetate transport in via proton symport periplasm
   H+ [periplasm] + 4-Hydroxyphenylacetate [periplasm] → H+ [cytosol] + 4-Hydroxyphenylacetate [cytosol]
   Genes: WP_081201653.1

7. 5-Dehydro-D-gluconate transport via proton symport, reversible (periplasm)
   5-Dehydro-D-gluconate [periplasm] + H+ [periplasm] ⇌ 5-Dehydro-D-gluconate [cytosol] + H+ [cytosol]
   Genes: WP_081204718.1

8. Acetate reversible transport via proton symport (periplasm)
   Acetate [periplasm] + H+ [periplasm] ⇌ Acetate [cytosol] + H+ [cytosol]
   Genes: WP_081197027.1

9. Adenine transport via proton symport (reversible) (periplasm)
   Adenine [periplasm] + H+ [periplasm] ⇌ Adenine [cytosol] + H+ [cytosol]
   Genes: WP_090519359.1

10. Adenosine transport in via proton symport (periplasm)
   Adenosine [periplasm] + H+ [periplasm] ⇌ Adenosine [cytosol] + H+ [cytosol]
   Genes: WP_081204594.1

11. 2-oxoglutarate reversible transport via symport (periplasm)
   2-Oxoglutarate [periplasm] + H+ [periplasm] ⇌ 2-Oxoglutarate [cytosol] + H+ [cytosol]
   Genes: WP_081203405.1

12. D-alanyl-D-alanine (DalaDala) transport via ABC system (periplasm)
   ATP [cytosol] + H2O [cytosol] + D-Alanyl-D-alanine [periplasm] → ADP [cytosol] + D-Alanyl-D-alanine [cytosol] + H+ [cytosol] + Phosphate [cytosol]

13. Arsenite transporter via sodium antiport (periplasm)
   Arsenite [cytosol] + Sodium [periplasm] → Sodium [cytosol] + Arsenite [periplasm]
   Genes: WP_081197375.1

14. Aspartate transport via proton symport (2 H) (periplasm)
   L-Aspartate [periplasm] + 2 H+ [periplasm] → L-Aspartate [cytosol] + 2 H+ [cytosol]
   Genes: WP_081197027.1

15. L-aspartate transport in via proton symport (periplasm)
   L-Aspartate [periplasm] + H+ [periplasm] → L-Aspartate [cytosol] + H+ [cytosol]
   Genes: WP_081197027.1

16. Benzoate transport in via proton symport (periplasm)
   H+ [periplasm] + Benzoate [periplasm] → H+ [cytosol] + Benzoate [cytosol]
   Genes: WP_081197027.1

17. L-Cysteinylglycine (Cys-Gly) transport via ABC system (periplasm)
   ATP [cytosol] + H2O [cytosol] + Cys-Gly [periplasm] → ADP [cytosol] + Cys-Gly [cytosol] + H+ [cytosol] + Phosphate [cytosol]

18. CO2 transporter via diffusion (periplasm)
   CO2 [periplasm] ⇌ CO2 [cytosol]
   Genes: none (spontaneous)

19. D-carnitine outward transport (H+ antiport)
   D-Carnitine [periplasm] + H+ [periplasm] ⇌ D-Carnitine [cytosol] + H+ [cytosol]
   Genes: WP_081199089.1

20. L-carnitine outward transport (H+ antiport)
   L-Carnitine [periplasm] + H+ [periplasm] ⇌ L-Carnitine [cytosol] + H+ [cytosol]
   Genes: WP_081199089.1

21. Cytidine transport in via proton symport (periplasm)
   Cytidine [periplasm] + H+ [periplasm] ⇌ Cytidine [cytosol] + H+ [cytosol]
   Genes: WP_081204594.1

22. Deoxyadenosine transport in via proton symport (periplasm)
   Deoxyadenosine [periplasm] + H+ [periplasm] → Deoxyadenosine [cytosol] + H+ [cytosol]
   Genes: WP_081204594.1

23. D-alanine transport in via proton symport (periplasm)
   D-Alanine [periplasm] + H+ [periplasm] → D-Alanine [cytosol] + H+ [cytosol]

24. D-arabinose transport via proton antiport (periplasm)
   H+ [periplasm] + D Arabinose [cytosol] → H+ [cytosol] + D Arabinose [periplasm]
   Genes: WP_081197556.1

25. Deoxycytidine transport in via proton symport (periplasm)
   Deoxycytidine [periplasm] + H+ [periplasm] → Deoxycytidine [cytosol] + H+ [cytosol]
   Genes: WP_081204594.1

26. Deoxyguanosine transport in via proton symport (periplasm)
   Deoxyguanosine [periplasm] + H+ [periplasm] → Deoxyguanosine [cytosol] + H+ [cytosol]
   Genes: WP_081204594.1

27. Deoxyinosine transport in via proton symport (periplasm)
   Deoxyinosine [periplasm] + H+ [periplasm] → Deoxyinosine [cytosol] + H+ [cytosol]
   Genes: WP_081204594.1

28. Deoxyuridine transport in via proton symport (periplasm)
   Deoxyuridine [periplasm] + H+ [periplasm] → Deoxyuridine [cytosol] + H+ [cytosol]
   Genes: WP_081204594.1

29. Ethanol reversible transport via diffusion (periplasm)
   Ethanol [periplasm] ⇌ Ethanol [cytosol]
   Genes: none (spontaneous)

30. Enterochelin transport (secretion)
   Enterochelin [cytosol] + H+ [periplasm] → H+ [cytosol] + Enterochelin [periplasm]
   Genes: WP_081203711.1 or WP_081204680.1

31. L-fucose transport via proton symport (periplasm)
   L-Fucose [periplasm] + H+ [periplasm] ⇌ L-Fucose [cytosol] + H+ [cytosol]
   Genes: WP_081199160.1

32. Fumarate transport via proton symport (2 H) (periplasm)
   Fumarate [periplasm] + 2 H+ [periplasm] → Fumarate [cytosol] + 2 H+ [cytosol]
   Genes: WP_081197027.1

33. Sn-glycerol-3-phosphoethanolamine transport via ABC system (periplasm)
   ATP [cytosol] + H2O [cytosol] + Sn-Glycero-3-phosphoethanolamine [periplasm] → ADP [cytosol] + Sn-Glycero-3-phosphoethanolamine [cytosol] + H+ [cytosol] + Phosphate [cytosol]

34. Sn-glycerol-3-phosphoglycerol transport via ABC system (periplasm)
   ATP [cytosol] + H2O [cytosol] + Glycerophosphoglycerol [periplasm] → ADP [cytosol] + Glycerophosphoglycerol [cytosol] + H+ [cytosol] + Phosphate [cytosol]

35. D-galacturonate transport via proton symport, reversible (periplasm)
   D-Galacturonate [periplasm] + H+ [periplasm] ⇌ D-Galacturonate [cytosol] + H+ [cytosol]
   Genes: WP_081201570.1 or WP_081203538.1

36. D-gluconate transport via proton symport, reversible (periplasm)
   D-Gluconate [periplasm] + H+ [periplasm] ⇌ D-Gluconate [cytosol] + H+ [cytosol]
   Genes: WP_081199025.1 or WP_081204718.1

37. D-glucose transport in via proton symport (periplasm)
   D-Glucose [periplasm] + H+ [periplasm] → D-Glucose [cytosol] + H+ [cytosol]
   Genes: WP_081204840.1

38. D-glucuronate transport via proton symport, reversible (periplasm)
   D-Glucuronate [periplasm] + H+ [periplasm] ⇌ D-Glucuronate [cytosol] + H+ [cytosol]
   Genes: WP_081201570.1 or WP_081203538.1

39. L-glutamate transport via proton symport, reversible (periplasm)
   L-Glutamate [periplasm] + H+ [periplasm] ⇌ L-Glutamate [cytosol] + H+ [cytosol]
   Genes: WP_081197027.1

40. Glycerol-3-phosphate : phosphate antiporter (periplasm)
   Phosphate [cytosol] + Glycerol 3-phosphate [periplasm] → Glycerol 3-phosphate [cytosol] + Phosphate [periplasm]

41. Glycerol transport via channel (periplasm)
   Glycerol [cytosol] ⇌ Glycerol [periplasm]
   Genes: none (spontaneous)

42. Guanosine transport in via proton symport (periplasm)
   Guanosine [periplasm] + H+ [periplasm] → Guanosine [cytosol] + H+ [cytosol]
   Genes: WP_081204594.1

43. H2O transport via diffusion (periplasm)
   H2O [periplasm] ⇌ H2O [cytosol]
   Genes: WP_081203978.1 (can also be spontaneous)

44. H2s transport (periplasm)
   Hydrogen sulfide [cytosol] → Hydrogen sulfide [periplasm]
   Genes: none (spontaneous)

45. L-idonate transport via proton symport, reversible (periplasm), EC 3.6.3
   H+ [periplasm] + L-Idonate [periplasm] ⇌ H+ [cytosol] + L-Idonate [cytosol]
   Genes: WP_081204718.1

46. Na+/myo-inositol symporter (periplasm)
   Myo-Inositol [periplasm] + Sodium [periplasm] → Myo-Inositol [cytosol] + Sodium [cytosol]
   Genes: WP_081198124.1

47. Inosine transport in via proton symport (periplasm)
   H+ [periplasm] + Inosine [periplasm] ⇌ H+ [cytosol] + Inosine [cytosol]
   Genes: WP_081204594.1

48. KDO(2)-lipid IV A transport via ABC system (periplasm)
   ATP [cytosol] + H2O [cytosol] + KDO(2)-lipid IV(A) [cytosol] → ADP [cytosol] + H+ [cytosol] + Phosphate [cytosol] + KDO(2)-lipid IV(A) [periplasm]
   Genes: WP_081199498.1 or WP_081201069.1

49. L-Lyxose transport via proton symport (periplasm)
   H+ [periplasm] + L-Lyxose [periplasm] → H+ [cytosol] + L-Lyxose [cytosol]
   Genes: WP_081204726.1

50. Malate transport via proton symport (2 H) (periplasm)
   2 H+ [periplasm] + L-Malate [periplasm] → 2 H+ [cytosol] + L-Malate [cytosol]
   Genes: WP_081197027.1

51. Methanol reversible transport via diffusion (periplasm)
   Methanol [periplasm] ⇌ Methanol [cytosol]
   Genes: none (spontaneous)

52. Ammonium transport out via K+ antiport (periplasm)
   Potassium [cytosol] + Ammonium [periplasm] → Ammonium [cytosol] + Potassium [periplasm]
   Genes: WP_081197207.1

53. Oxaloacetate transport via proton symport 2 H  periplasm
   2 H+ [periplasm] + Oxaloacetate [periplasm] → 2 H+ [cytosol] + Oxaloacetate [cytosol]
   Genes: WP_081197027.1

54. Orotate transport via proton symport (2 H) (periplasm)
   2 H+ [periplasm] + Orotate [periplasm] → 2 H+ [cytosol] + Orotate [cytosol]
   Genes: WP_081197027.1

55. Oxalate:Formate antiporter (periplasm)
   Formate [cytosol] + Oxalate [periplasm] ⇌ Oxalate [cytosol] + Formate [periplasm]

56. Phosphatidate transport via ABC system (n-C12:0, periplasm)
   ATP [cytosol] + H2O [cytosol] + 1,2-didodecanoyl-sn-glycerol 3-phosphate [cytosol] → ADP [cytosol] + H+ [cytosol] + Phosphate [cytosol] + 1,2-didodecanoyl-sn-glycerol 3-phosphate [periplasm]
   Genes: WP_081199498.1 or WP_081201069.1

57. Phosphatidate transport via ABC system (n-C14:0, periplasm)
   ATP [cytosol] + H2O [cytosol] + 1,2-ditetradecanoyl-sn-glycerol 3-phosphate [cytosol] → ADP [cytosol] + H+ [cytosol] + Phosphate [cytosol] + 1,2-ditetradecanoyl-sn-glycerol 3-phosphate [periplasm]
   Genes: WP_081199498.1 or WP_081201069.1

58. Phosphatidate transport via ABC system (n-C14:1, periplasm)
   ATP [cytosol] + H2O [cytosol] + 1,2-ditetradec-7-enoyl-sn-glycerol 3-phosphate [cytosol] → ADP [cytosol] + H+ [cytosol] + Phosphate [cytosol] + 1,2-ditetradec-7-enoyl-sn-glycerol 3-phosphate [periplasm]
   Genes: WP_081199498.1 or WP_081201069.1

59. Phosphatidate transport via ABC system (n-C16:0, periplasm)
   ATP [cytosol] + H2O [cytosol] + 1,2-dihexadecanoyl-sn-glycerol 3-phosphate [cytosol] → ADP [cytosol] + H+ [cytosol] + Phosphate [cytosol] + 1,2-dihexadecanoyl-sn-glycerol 3-phosphate [periplasm]
   Genes: WP_081199498.1 or WP_081201069.1

60. Phosphatidate transport via ABC system (n-C16:1, periplasm)
   ATP [cytosol] + H2O [cytosol] + 1,2-dihexadec-9-enoyl-sn-glycerol 3-phosphate [cytosol] → ADP [cytosol] + H+ [cytosol] + Phosphate [cytosol] + 1,2-dihexadec-9-enoyl-sn-glycerol 3-phosphate [periplasm]
   Genes: WP_081199498.1 or WP_081201069.1

61. Phosphatidate transport via ABC system (n-C18:0, periplasm)
   ATP [cytosol] + H2O [cytosol] + 1,2-dioctadecanoyl-sn-glycerol 3-phosphate [cytosol] → ADP [cytosol] + H+ [cytosol] + Phosphate [cytosol] + 1,2-dioctadecanoyl-sn-glycerol 3-phosphate [periplasm]
   Genes: WP_081199498.1 or WP_081201069.1

62. Phosphatidate transport via ABC system (n-C18:1, periplasm)
   ATP [cytosol] + H2O [cytosol] + 1,2-dioctadec-11-enoyl-sn-glycerol 3-phosphate [cytosol] → ADP [cytosol] + H+ [cytosol] + Phosphate [cytosol] + 1,2-dioctadec-11-enoyl-sn-glycerol 3-phosphate [periplasm]
   Genes: WP_081199498.1 or WP_081201069.1

63. Phenylacetic acid transport via sodium symport MSF
   Sodium [periplasm] + Phenylacetic acid [periplasm] ⇌ Sodium [cytosol] + Phenylacetic acid [cytosol]

64. Phosphatidylethanolamine transport via ABC system (n-C12:0, periplasm)
   ATP [cytosol] + H2O [cytosol] + Phosphatidylethanolamine (didodecanoyl, n-C12:0) [cytosol] → ADP [cytosol] + H+ [cytosol] + Phosphate [cytosol] + Phosphatidylethanolamine (didodecanoyl, n-C12:0) [periplasm]
   Genes: WP_081199498.1 or WP_081201069.1

65. Phosphatidylethanolamine transport via ABC system (n-C14:0, periplasm)
   ATP [cytosol] + H2O [cytosol] + Phosphatidylethanolamine (ditetradecanoyl, n-C14:0) [cytosol] → ADP [cytosol] + H+ [cytosol] + Phosphate [cytosol] + Phosphatidylethanolamine (ditetradecanoyl, n-C14:0) [periplasm]
   Genes: WP_081199498.1 or WP_081201069.1

66. Phosphatidylethanolamine transport via ABC system (n-C14:1, periplasm)
   ATP [cytosol] + H2O [cytosol] + Phosphatidylethanolamine (ditetradec-7-enoyl, n-C14:1) [cytosol] → ADP [cytosol] + H+ [cytosol] + Phosphate [cytosol] + Phosphatidylethanolamine (ditetradec-7-enoyl, n-C14:1) [periplasm]
   Genes: WP_081199498.1 or WP_081201069.1

67. Phosphatidylethanolamine transport via ABC system (n-C16:0, periplasm)
   ATP [cytosol] + H2O [cytosol] + Phosphatidylethanolamine (dihexadecanoyl, n-C16:0) [cytosol] → ADP [cytosol] + H+ [cytosol] + Phosphate [cytosol] + Phosphatidylethanolamine (dihexadecanoyl, n-C16:0) [periplasm]
   Genes: WP_081199498.1 or WP_081201069.1

68. Phosphatidylethanolamine transport via ABC system (n-C16:1, periplasm)
   ATP [cytosol] + H2O [cytosol] + Phosphatidylethanolamine (dihexadec-9enoyl, n-C16:1) [cytosol] → ADP [cytosol] + H+ [cytosol] + Phosphate [cytosol] + Phosphatidylethanolamine (dihexadec-9enoyl, n-C16:1) [periplasm]
   Genes: WP_081199498.1 or WP_081201069.1

69. Phosphatidylethanolamine transport via ABC system (n-C18:0, periplasm)
   ATP [cytosol] + H2O [cytosol] + Phosphatidylethanolamine (dioctadecanoyl, n-C18:0) [cytosol] → ADP [cytosol] + H+ [cytosol] + Phosphate [cytosol] + Phosphatidylethanolamine (dioctadecanoyl, n-C18:0) [periplasm]
   Genes: WP_081199498.1 or WP_081201069.1

70. Phosphatidylethanolamine transport via ABC system (n-C18:1, periplasm)
   ATP [cytosol] + H2O [cytosol] + Phosphatidylethanolamine (dioctadec-11-enoyl, n-C18:1) [cytosol] → ADP [cytosol] + H+ [cytosol] + Phosphate [cytosol] + Phosphatidylethanolamine (dioctadec-11-enoyl, n-C18:1) [periplasm]
   Genes: WP_081199498.1 or WP_081201069.1

71. Phosphatidylglycerol transport via ABC system (n-C12:0, periplasm)
   ATP [cytosol] + H2O [cytosol] + Phosphatidylglycerol (didodecanoyl, n-C12:0) [cytosol] → ADP [cytosol] + H+ [cytosol] + Phosphate [cytosol] + Phosphatidylglycerol (didodecanoyl, n-C12:0) [periplasm]
   Genes: WP_081199498.1 or WP_081201069.1

72. Phosphatidylglycerol transport via ABC system (n-C14:0, periplasm)
   ATP [cytosol] + H2O [cytosol] + Phosphatidylglycerol (ditetradecanoyl, n-C14:0) [cytosol] → ADP [cytosol] + H+ [cytosol] + Phosphate [cytosol] + Phosphatidylglycerol (ditetradecanoyl, n-C14:0) [periplasm]
   Genes: WP_081199498.1 or WP_081201069.1

73. Phosphatidylglycerol transport via ABC system (n-C14:1, periplasm)
   ATP [cytosol] + H2O [cytosol] + Phosphatidylglycerol (ditetradec-7-enoyl, n-C14:1) [cytosol] → ADP [cytosol] + H+ [cytosol] + Phosphate [cytosol] + Phosphatidylglycerol (ditetradec-7-enoyl, n-C14:1) [periplasm]
   Genes: WP_081199498.1 or WP_081201069.1

74. Phosphatidylglycerol transport via ABC system (n-C16:0, periplasm)
   ATP [cytosol] + H2O [cytosol] + Phosphatidylglycerol (dihexadecanoyl, n-C16:0) [cytosol] → ADP [cytosol] + H+ [cytosol] + Phosphate [cytosol] + Phosphatidylglycerol (dihexadecanoyl, n-C16:0) [periplasm]
   Genes: WP_081199498.1 or WP_081201069.1

75. Phosphatidylglycerol transport via ABC system (n-C16:1, periplasm)
   ATP [cytosol] + H2O [cytosol] + Phosphatidylglycerol (dihexadec-9-enoyl, n-C16:1) [cytosol] → ADP [cytosol] + H+ [cytosol] + Phosphate [cytosol] + Phosphatidylglycerol (dihexadec-9-enoyl, n-C16:1) [periplasm]
   Genes: WP_081199498.1 or WP_081201069.1

76. Phosphatidylglycerol transport via ABC system (n-C18:0, periplasm)
   ATP [cytosol] + H2O [cytosol] + Phosphatidylglycerol (dioctadecanoyl, n-C18:0) [cytosol] → ADP [cytosol] + H+ [cytosol] + Phosphate [cytosol] + Phosphatidylglycerol (dioctadecanoyl, n-C18:0) [periplasm]
   Genes: WP_081199498.1 or WP_081201069.1

77. Phosphatidylglycerol transport via ABC system (n-C18:1, periplasm)
   ATP [cytosol] + H2O [cytosol] + Phosphatidylglycerol (dioctadec-11-enoyl, n-C18:1) [cytosol] → ADP [cytosol] + H+ [cytosol] + Phosphate [cytosol] + Phosphatidylglycerol (dioctadec-11-enoyl, n-C18:1) [periplasm]
   Genes: WP_081199498.1 or WP_081201069.1

78. Phosphatidylglycerophosphate transport via ABC system (n-C12:0, periplasm)
   ATP [cytosol] + H2O [cytosol] + Phosphatidylglycerophosphate (didodecanoyl, n-C12:0) [cytosol] → ADP [cytosol] + H+ [cytosol] + Phosphate [cytosol] + Phosphatidylglycerophosphate (didodecanoyl, n-C12:0) [periplasm]
   Genes: WP_081199498.1 or WP_081201069.1

79. Phosphatidylglycerophosphate transport via ABC system (n-C16:0, periplasm)
   ATP [cytosol] + H2O [cytosol] + Phosphatidylglycerophosphate (dihexadecanoyl, n-C16:0) [cytosol] → ADP [cytosol] + H+ [cytosol] + Phosphate [cytosol] + Phosphatidylglycerophosphate (dihexadecanoyl, n-C16:0) [periplasm]
   Genes: WP_081199498.1 or WP_081201069.1

80. Phosphatidylglycerophosphate transport via ABC system (n-C16:1, periplasm)
   ATP [cytosol] + H2O [cytosol] + Phosphatidylglycerophosphate (dihexadec-9-enoyl, n-C16:1) [cytosol] → ADP [cytosol] + H+ [cytosol] + Phosphate [cytosol] + Phosphatidylglycerophosphate (dihexadec-9-enoyl, n-C16:1) [periplasm]
   Genes: WP_081199498.1 or WP_081201069.1

81. Phosphatidylglycerophosphate transport via ABC system (n-C18:0, periplasm)
   ATP [cytosol] + H2O [cytosol] + Phosphatidylglycerophosphate (dioctadecanoyl, n-C18:0) [cytosol] → ADP [cytosol] + H+ [cytosol] + Phosphate [cytosol] + Phosphatidylglycerophosphate (dioctadecanoyl, n-C18:0) [periplasm]
   Genes: WP_081199498.1 or WP_081201069.1

82. Phosphatidylglycerophosphate transport via ABC system (n-C18:1, periplasm)
   ATP [cytosol] + H2O [cytosol] + Phosphatidylglycerophosphate (dioctadec-11-enoyl, n-C18:1) [cytosol] → ADP [cytosol] + H+ [cytosol] + Phosphate [cytosol] + Phosphatidylglycerophosphate (dioctadec-11-enoyl, n-C18:1) [periplasm]
   Genes: WP_081199498.1 or WP_081201069.1

83. Protoheme transport via ABC system (periplasm), EC 3.6.3.41
   ATP [cytosol] + H2O [cytosol] + Protoheme [cytosol] → ADP [cytosol] + H+ [cytosol] + Phosphate [cytosol] + Protoheme [periplasm]
   Genes: WP_081201318.1 and WP_081204182.1 and WP_081204193.1

84. Inorganic diphosphatase (one proton translocation) (periplasm), EC 3.6.1.1
   H2O [cytosol] + Diphosphate [cytosol] → 2 Phosphate [cytosol] + H+ [periplasm]
   Genes: WP_081204393.1

85. Na+/Propionate symporter (periplasm)
   Sodium [periplasm] + Propionate (n-C3:0) [periplasm] → Sodium [cytosol] + Propionate (n-C3:0) [cytosol]
   Genes: WP_081203478.1

86. L-proline reversible transport via proton symport (periplasm)
   H+ [periplasm] + L-Proline [periplasm] ⇌ H+ [cytosol] + L-Proline [cytosol]
   Genes: WP_081199089.1

87. Na+/Proline-L symporter (periplasm)
   Sodium [periplasm] + L-Proline [periplasm] → Sodium [cytosol] + L-Proline [cytosol]
   Genes: WP_081203478.1

88. Putrescine transport via ABC system (periplasm), EC 3.6.3.31
   ATP [cytosol] + H2O [cytosol] + Putrescine [periplasm] → ADP [cytosol] + H+ [cytosol] + Phosphate [cytosol] + Putrescine [cytosol]
   Genes: WP_081203814.1

89. L-rhamnose transport via proton symport (periplasm)
   H+ [periplasm] + L-Rhamnose [periplasm] → H+ [cytosol] + L-Rhamnose [cytosol]
   Genes: WP_081204726.1

90. Shikimate transport in via proton symport (periplasm)
   H+ [periplasm] + Shikimate [periplasm] → H+ [cytosol] + Shikimate [cytosol]
   Genes: WP_081199089.1

91. D Tartrate facilitated transport periplasm
   D-tartrate [periplasm] ⇌ D-tartrate [cytosol]

92. Thymidine transport in via proton symport (periplasm)
   H+ [periplasm] + Thymidine [periplasm] ⇌ H+ [cytosol] + Thymidine [cytosol]
   Genes: WP_081204594.1

93. Toluene transport via diffusion
   Toluene [periplasm] ⇌ Toluene [cytosol]

94. UHBZ1t LPAREN pp RPAREN
   H+ [periplasm] + 4-Hydroxybenzoate [periplasm] ⇌ 4-Hydroxybenzoate [cytosol] + H+ [cytosol]

95. Uridine transport in via proton symport (periplasm)
   H+ [periplasm] + Uridine [periplasm] ⇌ H+ [cytosol] + Uridine [cytosol]
   Genes: WP_081204594.1

96. Xanthosine transport via proton symport (periplasm)
   H+ [periplasm] + Xanthosine [periplasm] ⇌ H+ [cytosol] + Xanthosine [cytosol]
   Genes: WP_081204594.1

97. D-xylose transport in via proton symport (periplasm)
   H+ [periplasm] + D-Xylose [periplasm] → H+ [cytosol] + D-Xylose [cytosol]
   Genes: WP_081204837.1 or WP_081204840.1

98. Arsenate reversible transport via symport (periplasm)
   H+ [periplasm] + Arsenate [periplasm] ⇌ Arsenate [cytosol] + H+ [cytosol]
   Genes: WP_081199474.1

99. Arsenate transporter via sodium antiport (periplasm)
   Arsenate [cytosol] + Sodium [periplasm] → Sodium [cytosol] + Arsenate [periplasm]
   Genes: WP_081197375.1

100. L-cysteine uptake via ABC system (periplasm), EC 3.6.3.21
   ATP [cytosol] + H2O [cytosol] + L-Cysteine [periplasm] → ADP [cytosol] + L-Cysteine [cytosol] + H+ [cytosol] + Phosphate [cytosol]

101. L-cysteine export via facilitated transport
   L-Cysteine [cytosol] → L-Cysteine [periplasm]
   Genes: WP_081201075.1

102. Glutathione export via ABC system (cytoplasm to periplasm)
   ATP [cytosol] + Reduced glutathione [cytosol] + H2O [cytosol] → ADP [cytosol] + H+ [cytosol] + Phosphate [cytosol] + Reduced glutathione [periplasm]
   Genes: WP_081204523.1

103. Reduced glutathione via ABC system (periplasm)
   ATP [cytosol] + H2O [cytosol] + Reduced glutathione [periplasm] → ADP [cytosol] + Reduced glutathione [cytosol] + H+ [cytosol] + Phosphate [cytosol]
   Genes: WP_081198540.1 and WP_081198917.1 and WP_081203871.1 and WP_081204247.1

104. Indole transport via proton symport, irreversible (periplasm)
   H+ [cytosol] + Indole [cytosol] → H+ [periplasm] + Indole [periplasm]
   Genes: WP_081202777.1 or WP_081203379.1 or WP_090519643.1 or (WP_081197863.1 and WP_081203162.1) or (WP_081203162.1 and WP_081203163.1) or (WP_081197863.1 and WP_081203162.1 and WP_081204411.1)

105. Indole transport via proton symport, reversible (periplasm)
   H+ [periplasm] + Indole [periplasm] ⇌ H+ [cytosol] + Indole [cytosol]

106. Succinate transport via proton symport (2 H) (periplasm)
   2 H+ [periplasm] + Succinate [periplasm] → 2 H+ [cytosol] + Succinate [cytosol]
   Genes: WP_081197027.1

107. Succinate transport out via proton antiport (periplasm)
   Succinate [cytosol] + H+ [periplasm] → H+ [cytosol] + Succinate [periplasm]

Genes: WP_081201653.1, WP_081204718.1, WP_081197027.1, WP_090519359.1, WP_081204594.1, WP_081203405.1, WP_081197375.1, WP_081199474.1, WP_081199089.1, WP_081201075.1, WP_081197556.1, WP_081203711.1, WP_081204680.1, WP_081199160.1, WP_081201570.1, WP_081203538.1, WP_081199025.1, WP_081204840.1, WP_081204523.1, WP_081198540.1, WP_081198917.1, WP_081203871.1, WP_081204247.1, WP_081203978.1, WP_081202777.1, WP_081203379.1, WP_090519643.1, WP_081197863.1, WP_081203162.1, WP_081203163.1, WP_081204411.1, WP_081198124.1, WP_081199498.1, WP_081201069.1, WP_081204726.1, WP_081197207.1, WP_081201318.1, WP_081204182.1, WP_081204193.1, WP_081204393.1, WP_081203478.1, WP_081203814.1, WP_081204837.1